Organism: Saccharum spontaneum
Source: MapMan bin assignment (PLAZA 5.0)

Genes assigned to this bin (4):
Sspon.07G0000020-1P, Sspon.07G0000020-2C, Sspon.07G0000020-1A, Sspon.07G0000020-3D

MapMan bin: Protein biosynthesis > organelle machinery > plastidial ribosome > plastidial ribosome-associated proteins > ribosome biogenesis GTPase (RgbA)
Identifier: 17.7.2.3.7
Parent bin: Protein biosynthesis > organelle machinery > plastidial ribosome > plastidial ribosome-associated proteins
